Organism: Oryza sativa Kitaake
Source: MapMan bin assignment (PLAZA 5.0)

Genes assigned to this bin (4):
OsKitaake02g136400, OsKitaake02g136800, OsKitaake02g137332, OsKitaake02g137700

MapMan bin: RNA processing > RNA modification > N6-threonylcarbamoylation > KEOPS/EKC threonylcarbamoyl-AMP synthase complex > component PCC1
Identifier: 16.5.2.2.4
Parent bin: RNA processing > RNA modification > N6-threonylcarbamoylation > KEOPS/EKC threonylcarbamoyl-AMP synthase complex
